# Photosynthesis > photorespiration

Organism: Spirodela polyrhiza
Source: MapMan bin assignment (MapMan store resource 545)

Photosynthesis > photorespiration > phosphoglycolate phosphatase (2):
- spipo13g0020200
- spipo25g0019300

Photosynthesis > photorespiration > glycolate oxidase (2):
- spipo5g0038100
- spipo8g0028600

Photosynthesis > photorespiration > aminotransferase activities (2):
spipo3g0055400, spipo27g0002800

Photosynthesis > photorespiration > glycine decarboxylase complex (5):
- spipo0g0039000
- spipo14g0048100
- spipo17g0001600
- spipo6g0029900
- spipo8g0036800

Photosynthesis > photorespiration > serine hydroxymethyltransferase (SHM) (4):
- spipo13g0029600
- spipo15g0032200
- spipo2g0125300
- spipo7g0041200

Photosynthesis > photorespiration > hydroxypyruvate reductase activities (3):
spipo0g0129800, spipo26g0004100, spipo26g0004200

Photosynthesis > photorespiration > glycerate:glycolate transporter (2):
spipo11g0012500, spipo30g0006000

Identifier: 1.3
Parent bin: Photosynthesis
Child terms with annotated genes: Photosynthesis > photorespiration > phosphoglycolate phosphatase (2); Photosynthesis > photorespiration > glycolate oxidase (2); Photosynthesis > photorespiration > aminotransferase activities (2); Photosynthesis > photorespiration > glycine decarboxylase complex (5); Photosynthesis > photorespiration > serine hydroxymethyltransferase (SHM) (4); Photosynthesis > photorespiration > hydroxypyruvate reductase activities (3); Photosynthesis > photorespiration > glycerate:glycolate transporter (2)
